RNA processing > organelle machinery > RNA modification > C-to-U RNA editing > PPR-type RNA editing factor activities > RNA editing factor (SEL1/PDM1)
Erigeron canadensis, MapMan bin assignment (PLAZA 5.0)

Identifier: 16.11.3.3.4.39
Parent bin: RNA processing > organelle machinery > RNA modification > C-to-U RNA editing > PPR-type RNA editing factor activities

Genes assigned to this bin (1):
- ECA232G3570
